Organism: Ceratophyllum demersum
Source: MapMan bin assignment (PLAZA 5.0)

Genes assigned to this bin (2):
- CDE05G3165
- CDE11G0704

MapMan bin: RNA processing > RNA modification > mRNA methylation > adenosine N6-methylation > adenosine N6-methyltransferase complex > component MTB
Identifier: 16.5.8.1.1.2
Parent bin: RNA processing > RNA modification > mRNA methylation > adenosine N6-methylation > adenosine N6-methyltransferase complex
